Calvin-Benson-Bassham cycle in Capsella rubella

Organism: Capsella rubella. PlantSEED functional roles with their genes and reactions; genes were assigned by protein similarity to curated Arabidopsis enzymes.

Fructose-bisphosphate aldolase class I (EC 4.1.2.13)
  genes: Carubv10004972m, Carubv10017417m, Carubv10023257m, Carubv10005122m, Carubv10023504m, Carubv10017399m, Carubv10006772m, Carubv10001255m
  beta-D-Fructose 1,6-bisphosphate <=> Glycerone-phosphate + Glyceraldehyde3-phosphate
  Sedoheptulose 1,7-bisphosphate <=> Glycerone-phosphate + D-Erythrose4-phosphate
Triosephosphate isomerase (EC 5.3.1.1)
  genes: Carubv10023671m, Carubv10017891m
  Glyceraldehyde3-phosphate <=> Glycerone-phosphate
Sedoheptulose-1,7-bisphosphatase (EC 3.1.3.37)
  genes: Carubv10017407m
  H2O + Sedoheptulose 1,7-bisphosphate => Phosphate + Sedoheptulose7-phosphate
Transketolase (EC 2.2.1.1)
  genes: Carubv10022709m, Carubv10016731m
  Glyceraldehyde3-phosphate + beta-D-Fructose 6-phosphate <=> D-Xylulose5-phosphate + D-Erythrose4-phosphate
  Glyceraldehyde3-phosphate + Sedoheptulose7-phosphate <=> ribose-5-phosphate + D-Xylulose5-phosphate
Ribose 5-phosphate isomerase A (EC 5.3.1.6)
  genes: Carubv10018572m, Carubv10014364m, Carubv10020700m
  ribose-5-phosphate <=> D-Ribulose5-phosphate
Phosphoribulokinase (EC 2.7.1.19)
  genes: Carubv10009359m
  ATP + D-Ribulose5-phosphate <=> ADP + H+ + D-Ribulose 1,5-bisphosphate
Protein CP12, regulation of Calvin cycle via association/dissociation of PRK/CP12/GAPDH complex
  genes: Carubv10021134m, Carubv10024325m, Carubv10019023m
  NADP + Phosphate + Glyceraldehyde3-phosphate <=> NADPH + H+ + 1,3-Bisphospho-D-glycerate
  ATP + D-Ribulose5-phosphate <=> ADP + H+ + D-Ribulose 1,5-bisphosphate
Ribulose bisphosphate carboxylase small chain (EC 4.1.1.39)
  genes: Carubv10007296m, Carubv10007166m, Carubv10005847m, Carubv10021016m
  O2 + D-Ribulose 1,5-bisphosphate => 2 H+ + 3-Phosphoglycerate + 2-Phosphoglycolate
  H2O + CO2 + D-Ribulose 1,5-bisphosphate <=> 2 H+ + 2 3-Phosphoglycerate
Phosphoglycerate kinase (EC 2.7.2.3)
  genes: Carubv10013582m, Carubv10020404m
  ATP + 3-Phosphoglycerate <=> ADP + 1,3-Bisphospho-D-glycerate
NADPH-dependent glyceraldehyde-3-phosphate dehydrogenase (EC 1.2.1.13)
  genes: Carubv10009349m, Carubv10017390m, Carubv10009127m
  NADP + Phosphate + Glyceraldehyde3-phosphate <=> NADPH + H+ + 1,3-Bisphospho-D-glycerate
Fructose-1,6-bisphosphatase, type I (EC 3.1.3.11)
  genes: Carubv10009668m, Carubv10017339m, Carubv10028519m
  H2O + beta-D-Fructose 1,6-bisphosphate <=> Phosphate + beta-D-Fructose 6-phosphate
Ribulose-phosphate 3-epimerase (EC 5.1.3.1)
  genes: Carubv10021593m, Carubv10026923m
  D-Ribulose5-phosphate <=> D-Xylulose5-phosphate

Class: Central Carbon

MetaCyc pathways covered: Calvin-Benson-Bassham cycle